Glycogen metabolism in Dryoscopus gambensis

Class: Glycan biosynthesis. Proteins placed by automatic annotation (unreviewed entries).

Other members. Genes: Phka2 (DRYGAM_R07453, A0A851E1S9), Phkb (DRYGAM_R11830, A0A851EBG3), Phka1 (DRYGAM_R01760, A0A851EDF5)
